# Lipoic acid metabolism - Rickettsia amblyommatis Ac37
KEGG pathway rab00785
Organism: Rickettsia amblyommatis Ac37 (Prokaryotes > Bacteria > Alphaproteobacteria > Rickettsia)
Genes are placed on KEGG's reference pathway by orthology. The organism may not use every step.
Class: Metabolism > Metabolism of cofactors and vitamins

Pyruvate oxidation, pyruvate => acetyl-CoA (module M00307, complete in this genome)
Step 1: Pyruvate + Thiamin diphosphate => 2-(alpha-Hydroxyethyl)thiamine diphosphate. Pyruvate + Thiamin diphosphate <=> 2-(alpha-Hydroxyethyl)thiamine diphosphate + CO2 (R00014, EC 1.2.4.1). Catalysed by pyruvate dehydrogenase E1 component subunit alpha: AL573_02265; pyruvate dehydrogenase E1 component subunit beta: AL573_02270.
Step 2: 2-(alpha-Hydroxyethyl)thiamine diphosphate + Enzyme N6-(lipoyl)lysine <=> [Dihydrolipoyllysine-residue acetyltransferase] S-acetyldihydrolipoyllysine + Thiamin diphosphate (R03270, EC 1.2.4.1). Catalysed by pyruvate dehydrogenase E1 component subunit alpha: AL573_02265; pyruvate dehydrogenase E1 component subunit beta: AL573_02270.
Step 3: [Dihydrolipoyllysine-residue acetyltransferase] S-acetyldihydrolipoyllysine => Acetyl-CoA + Enzyme N6-(dihydrolipoyl)lysine. Acetyl-CoA + Enzyme N6-(dihydrolipoyl)lysine <=> CoA + [Dihydrolipoyllysine-residue acetyltransferase] S-acetyldihydrolipoyllysine (R02569, EC 2.3.1.12). Catalysed by pyruvate dehydrogenase E2 component (dihydrolipoyllysine-residue acetyltransferase): AL573_04070.
Alternative to steps 1-3: Pyruvate => Acetyl-CoA. Pyruvate + CoA + NAD+ <=> Acetyl-CoA + CO2 + NADH + H+ (R00209, EC 1.2.1.104). Catalysed by pyruvate dehydrogenase E1 component subunit alpha: AL573_02265; pyruvate dehydrogenase E1 component subunit beta: AL573_02270; dihydrolipoyl dehydrogenase: AL573_07090, AL573_04980; pyruvate dehydrogenase E2 component (dihydrolipoyllysine-residue acetyltransferase): AL573_04070.
Step 4: Enzyme N6-(dihydrolipoyl)lysine <=> Enzyme N6-(lipoyl)lysine. Enzyme N6-(dihydrolipoyl)lysine + NAD+ <=> Enzyme N6-(lipoyl)lysine + NADH + H+ (R07618, EC 1.8.1.4). Catalysed by dihydrolipoyl dehydrogenase: AL573_07090, AL573_04980.

Lipoic acid biosynthesis, plants and bacteria, octanoyl-ACP => dihydrolipoyl-E2/H (module M00881, complete in this genome)
Step 1: Octanoyl-[acp] => [Lipoyl-carrier protein E2]-N6-octanoyl-L-lysine. Octanoyl-[acp] + Lipoyl-carrier protein E2 <=> [Lipoyl-carrier protein E2]-N6-octanoyl-L-lysine + Acyl-carrier protein (R12427, EC 2.3.1.181). Catalysed by lipoyl(octanoyl) transferase: AL573_00375.
Step 2: [Lipoyl-carrier protein E2]-N6-octanoyl-L-lysine => Enzyme N6-(dihydrolipoyl)lysine. [Lipoyl-carrier protein E2]-N6-octanoyl-L-lysine + [Fe-S] cluster scaffold protein carrying a [4Fe-4S]2+ cluster + 2 S-Adenosyl-L-methionine + 2 Reduced [2Fe-2S] ferredoxin + 8 H+ <=> Enzyme N6-(dihydrolipoyl)lysine + [Fe-S] cluster scaffold protein + 2 Hydrogen sulfide + 4 Fe2+ + 2 L-Methionine + 2 5'-Deoxyadenosine + 2 Oxidized [2Fe-2S] ferredoxin (R12423, EC 2.8.1.8). Catalysed by lipoyl synthase: AL573_06635.
Step 3: From the substrate of step 1: Octanoyl-[acp] => [Glycine cleavage system H]-N6-octanoyl-L-lysine. Octanoyl-[acp] + Glycine cleavage system H <=> [Glycine cleavage system H]-N6-octanoyl-L-lysine + Acyl-carrier protein (R12428, EC 2.3.1.181). Catalysed by lipoyl(octanoyl) transferase: AL573_00375.
Step 4: [Glycine cleavage system H]-N6-octanoyl-L-lysine => Dihydrolipoylprotein. [Glycine cleavage system H]-N6-octanoyl-L-lysine + [Fe-S] cluster scaffold protein carrying a [4Fe-4S]2+ cluster + 2 S-Adenosyl-L-methionine + 2 Reduced [2Fe-2S] ferredoxin + 8 H+ <=> Dihydrolipoylprotein + [Fe-S] cluster scaffold protein + 2 Hydrogen sulfide + 4 Fe2+ + 2 L-Methionine + 2 5'-Deoxyadenosine + 2 Oxidized [2Fe-2S] ferredoxin (R12424, EC 2.8.1.8). Catalysed by lipoyl synthase: AL573_06635.

Further reactions
Dihydrolipoylprotein <=> Lipoylprotein. Dihydrolipoylprotein + NAD+ <=> Lipoylprotein + NADH + H+ (R03815, EC 1.8.1.4). Catalysed by dihydrolipoyl dehydrogenase: AL573_07090, AL573_04980.
2-Oxoglutarate + Thiamin diphosphate => 3-Carboxy-1-hydroxypropyl-ThPP. 2-Oxoglutarate + Thiamin diphosphate <=> 3-Carboxy-1-hydroxypropyl-ThPP + CO2 (R00621, EC 1.2.4.2). Catalysed by 2-oxoglutarate dehydrogenase E1 component: sucA (AL573_01695).
3-Carboxy-1-hydroxypropyl-ThPP + Enzyme N6-(lipoyl)lysine <=> [Dihydrolipoyllysine-residue succinyltransferase] S-succinyldihydrolipoyllysine + Thiamin diphosphate (R03316, EC 1.2.4.2). Catalysed by 2-oxoglutarate dehydrogenase E1 component: sucA.
[Dihydrolipoyllysine-residue succinyltransferase] S-glutaryldihydrolipoyllysine => Enzyme N6-(dihydrolipoyl)lysine + Glutaryl-CoA. Glutaryl-CoA + Enzyme N6-(dihydrolipoyl)lysine <=> CoA + [Dihydrolipoyllysine-residue succinyltransferase] S-glutaryldihydrolipoyllysine (R02571, EC 2.3.1.61). Catalysed by 2-oxoglutarate dehydrogenase E2 component (dihydrolipoamide succinyltransferase): AL573_01690.
[Dihydrolipoyllysine-residue succinyltransferase] S-succinyldihydrolipoyllysine => Succinyl-CoA + Enzyme N6-(dihydrolipoyl)lysine. Succinyl-CoA + Enzyme N6-(dihydrolipoyl)lysine <=> CoA + [Dihydrolipoyllysine-residue succinyltransferase] S-succinyldihydrolipoyllysine (R02570, EC 2.3.1.61). Catalysed by 2-oxoglutarate dehydrogenase E2 component (dihydrolipoamide succinyltransferase): AL573_01690.

Modules complete in this genome
Pyruvate oxidation, pyruvate => acetyl-CoA (M00307)
Lipoic acid biosynthesis, plants and bacteria, octanoyl-ACP => dihydrolipoyl-E2/H (M00881)
